Organism: Actinidia chinensis
Source: MapMan bin assignment (PLAZA 5.0)

Genes assigned to this bin (4):
Actinidia06035, Actinidia19090, Actinidia20891, Actinidia36073

MapMan bin: Protein homeostasis > ubiquitin-proteasome system > N-degron pathways > Pro/N-degron pathway > GID ubiquitination complex > ubiquitin-conjugating component GID3
Identifier: 19.2.1.3.1.3
Parent bin: Protein homeostasis > ubiquitin-proteasome system > N-degron pathways > Pro/N-degron pathway > GID ubiquitination complex
